Organism: Neophocaena asiaeorientalis asiaeorientalis. Proteins placed by automatic annotation (unreviewed entries).

Sub-pathway: tetrahydrobiopterin from 7,8-dihydroneopterin triphosphate
Step 1 of 3: 6-pyruvoyltetrahydropterin synthase (EC 4.2.3.12). Genes: PTS (A0A341C563)
  7,8-dihydroneopterin 3'-triphosphate = 6-pyruvoyl-5,6,7,8-tetrahydropterin + triphosphate + H(+) [RHEA:22048]

Pathway: tetrahydrobiopterin biosynthesis (cofactor biosynthesis) in Neophocaena asiaeorientalis asiaeorientalis.
